Lysine degradation - Emys orbicularis (European pond turtle)
KEGG pathway eob00310
Organism: Emys orbicularis (European pond turtle) (Eukaryotes > Animals > Reptiles > Testudines)
Projected from a reference pathway through KEGG orthologs, so not all of it need apply to this organism.
Only part of this genome's gene assignments is listed here.
Class: Metabolism > Amino acid metabolism

Lysine degradation, lysine => saccharopine => acetoacetyl-CoA (module M00032, complete in this genome):
Step 1: L-Lysine => N6-(L-1,3-Dicarboxypropyl)-L-lysine. N6-(L-1,3-Dicarboxypropyl)-L-lysine + NADP+ + H2O <=> L-Lysine + 2-Oxoglutarate + NADPH + H+ (R00716, EC 1.5.1.8). Catalysed by alpha-aminoadipic semialdehyde synthase: AASS (135889836).
Step 2: N6-(L-1,3-Dicarboxypropyl)-L-lysine <=> L-2-Aminoadipate 6-semialdehyde. N6-(L-1,3-Dicarboxypropyl)-L-lysine + NAD+ + H2O <=> L-Glutamate + L-2-Aminoadipate 6-semialdehyde + NADH + H+ (R02313, EC 1.5.1.9). Catalysed by alpha-aminoadipic semialdehyde synthase: AASS.
Step 3: L-2-Aminoadipate 6-semialdehyde => L-2-Aminoadipate. L-2-Aminoadipate 6-semialdehyde + NAD+ + H2O <=> L-2-Aminoadipate + NADH + H+ (R03102, EC 1.2.1.31). Catalysed by aldehyde dehydrogenase family 7 member A1: ALDH7A1 (135880033). Alternatively: L-2-Aminoadipate 6-semialdehyde + NADP+ + H2O <=> L-2-Aminoadipate + NADPH + H+ (R03103, EC 1.2.1.31). Catalysed by aldehyde dehydrogenase family 7 member A1: ALDH7A1.
Step 4: L-2-Aminoadipate <=> 2-Oxoadipate. L-2-Aminoadipate + 2-Oxoglutarate <=> 2-Oxoadipate + L-Glutamate (R01939, EC 2.6.1.39). Catalysed by kynurenine/2-aminoadipate aminotransferase: AADAT (135879084).
Step 5: 2-Oxoadipate + Enzyme N6-(lipoyl)lysine => [Dihydrolipoyllysine-residue succinyltransferase] S-glutaryldihydrolipoyllysine. 2-Oxoadipate + Enzyme N6-(lipoyl)lysine <=> [Dihydrolipoyllysine-residue succinyltransferase] S-glutaryldihydrolipoyllysine + CO2 (R01940, EC 1.2.4.-). Catalysed by 2-oxoadipate dehydrogenase E1 component: DHTKD1 (135873044). Alternatively: 2-Oxoadipate + Thiamin diphosphate <=> 4-Carboxy-1-hydroxybutyryl-ThPP + CO2 (R13166, EC 1.2.4.-). Catalysed by 2-oxoadipate dehydrogenase E1 component: DHTKD1. Then: 4-Carboxy-1-hydroxybutyryl-ThPP + Enzyme N6-(lipoyl)lysine <=> [Dihydrolipoyllysine-residue succinyltransferase] S-glutaryldihydrolipoyllysine + Thiamin diphosphate (R13167, EC 1.2.4.-). Catalysed by 2-oxoadipate dehydrogenase E1 component: DHTKD1.
Step 6: [Dihydrolipoyllysine-residue succinyltransferase] S-glutaryldihydrolipoyllysine => Glutaryl-CoA. Glutaryl-CoA + Enzyme N6-(dihydrolipoyl)lysine <=> CoA + [Dihydrolipoyllysine-residue succinyltransferase] S-glutaryldihydrolipoyllysine (R02571, EC 2.3.1.61). Catalysed by 2-oxoglutarate dehydrogenase E2 component (dihydrolipoamide succinyltransferase): DLST (135877082).
* Alternative to steps 5-6: 2-Oxoadipate => Glutaryl-CoA. 2-Oxoadipate + CoA + NAD+ <=> Glutaryl-CoA + CO2 + NADH + H+ (R01933, EC 1.2.1.-). Catalysed by dihydrolipoyl dehydrogenase: DLD (135874261); 2-oxoglutarate dehydrogenase E2 component (dihydrolipoamide succinyltransferase): DLST; 2-oxoadipate dehydrogenase E1 component: DHTKD1.
Step 7: New starting compound: Enzyme N6-(dihydrolipoyl)lysine => Enzyme N6-(lipoyl)lysine. Enzyme N6-(dihydrolipoyl)lysine + NAD+ <=> Enzyme N6-(lipoyl)lysine + NADH + H+ (R07618, EC 1.8.1.4). Catalysed by dihydrolipoyl dehydrogenase: DLD.
Step 8: From the product of step 6: Glutaryl-CoA => Crotonoyl-CoA. Glutaryl-CoA + Electron-transferring flavoprotein <=> Crotonoyl-CoA + Reduced electron-transferring flavoprotein + CO2 (R02488, EC 1.3.8.6). Catalysed by glutaryl-CoA dehydrogenase: GCDH (135891670).
Step 9: Crotonoyl-CoA => (S)-3-Hydroxybutanoyl-CoA. (S)-3-Hydroxybutanoyl-CoA <=> Crotonoyl-CoA + H2O (R03026, EC 4.2.1.17). Catalysed by enoyl-CoA hydratase: ECHS1 (135881186); enoyl-CoA hydratase / 3-hydroxyacyl-CoA dehydrogenase / 3,2-trans-enoyl-CoA isomerase: EHHADH (135883944); enoyl-CoA hydratase / long-chain 3-hydroxyacyl-CoA dehydrogenase: HADHA (135875690).
Step 10: (S)-3-Hydroxybutanoyl-CoA <=> Acetoacetyl-CoA. (S)-3-Hydroxybutanoyl-CoA + NAD+ <=> Acetoacetyl-CoA + NADH + H+ (R01975, EC 1.1.1.35). Catalysed by 3-hydroxyacyl-CoA dehydrogenase: HADH (135879191); enoyl-CoA hydratase / 3-hydroxyacyl-CoA dehydrogenase / 3,2-trans-enoyl-CoA isomerase: EHHADH.

Further reactions:
* Acetoacetyl-CoA => Acetyl-CoA. 2 Acetyl-CoA <=> CoA + Acetoacetyl-CoA (R00238, EC 2.3.1.9). Catalysed by acetyl-CoA C-acetyltransferase: ACAT2 (135876064), ACAT1 (135881929).
* Protein lysine => Procollagen 5-hydroxy-L-lysine. Protein lysine + 2-Oxoglutarate + Oxygen <=> Procollagen 5-hydroxy-L-lysine + Succinate + CO2 (R03376, EC 1.14.11.4). Catalysed by procollagen-lysine,2-oxoglutarate 5-dioxygenase 2: PLOD2 (135883436); lysyl hydroxylase/galactosyltransferase/glucosyltransferase: PLOD3 (135894849).
* Procollagen 5-hydroxy-L-lysine => 5-(D-Galactosyloxy)-L-lysine-procollagen. UDP-alpha-D-galactose + Procollagen 5-hydroxy-L-lysine <=> UDP + 5-(D-Galactosyloxy)-L-lysine-procollagen (R03380, EC 2.4.1.50). Catalysed by collagen beta-1,O-galactosyltransferase: COLGALT2 (135882560), COLGALT1 (135891726); lysyl hydroxylase/galactosyltransferase/glucosyltransferase: PLOD3.
* Protein lysine => Protein N6-methyl-L-lysine. Protein lysine + S-Adenosyl-L-methionine <=> Protein N6-methyl-L-lysine + S-Adenosyl-L-homocysteine (R03875, EC 2.1.1.354, 2.1.1.355, 2.1.1.356, 2.1.1.357, 2.1.1.360, 2.1.1.361, 2.1.1.364, 2.1.1.367). Catalysed by [histone H3]-lysine9 N-methyltransferase (ecotropic virus integration site 1 protein): MECOM (135883450); [histone H3]-lysine4 N-trimethyltransferase ASH1L: ASH1L (135892130); [histone H3]-lysine4 N-trimethyltransferase MLL1: KMT2A (135889247); [histone H3]-lysine4 N-trimethyltransferase MLL3: KMT2C (135874701); [histone H3]-lysine4 N-trimethyltransferase MLL5: KMT2E (135893983); [histone H3]-lysine4 N-trimethyltransferase SETD1: SETD1B (135890273); [histone H3]-lysine36 N-dimethyltransferase NSD2: NSD2 (135879128); [histone H3]-lysine4/36 N-trimethyltransferase SMYD: SMYD2 (135876435), SMYD1 (135879401); [histone H3]-lysine79 N-trimethyltransferase: DOT1L (135894031); [histone H3]-lysine27 N-trimethyltransferase EZH2: EZH2 (135873502); [histone H3]-lysine4 N-methyltransferase: SETD7 (135879569); [histone H3]-lysine9 N-trimethyltransferase PRDM2: PRDM2 (135893411); [histone H3]-lysine27 N-trimethyltransferase EZH1: EZH1 (135894413); [histone H4]-lysine20 N-methyltransferase PRDM6: PRDM6 (135880642); [histone H3]-lysine9 N-methyltransferase: PRDM16 (135893458).
* Protein N6-methyl-L-lysine => Protein N6,N6-dimethyl-L-lysine. S-Adenosyl-L-methionine + Protein N6-methyl-L-lysine <=> S-Adenosyl-L-homocysteine + Protein N6,N6-dimethyl-L-lysine (R04866, EC 2.1.1.354, 2.1.1.355, 2.1.1.356, 2.1.1.357, 2.1.1.360). Catalysed by [histone H3]-lysine4 N-trimethyltransferase ASH1L: ASH1L; [histone H3]-lysine4 N-trimethyltransferase MLL1: KMT2A; [histone H3]-lysine4 N-trimethyltransferase MLL3: KMT2C; [histone H3]-lysine4 N-trimethyltransferase MLL5: KMT2E; [histone H3]-lysine4 N-trimethyltransferase SETD1: SETD1B; [histone H3]-lysine36 N-dimethyltransferase NSD2: NSD2; [histone H3]-lysine4/36 N-trimethyltransferase SMYD: SMYD2, SMYD1; [histone H3]-lysine79 N-trimethyltransferase: DOT1L; [histone H3]-lysine27 N-trimethyltransferase EZH2: EZH2; [histone H3]-lysine9 N-trimethyltransferase PRDM2: PRDM2; [histone H3]-lysine27 N-trimethyltransferase EZH1: EZH1.
* Protein N6,N6-dimethyl-L-lysine => Protein N6,N6,N6-trimethyl-L-lysine. S-Adenosyl-L-methionine + Protein N6,N6-dimethyl-L-lysine <=> S-Adenosyl-L-homocysteine + Protein N6,N6,N6-trimethyl-L-lysine (R04867, EC 2.1.1.354, 2.1.1.355, 2.1.1.356, 2.1.1.360, 2.1.1.366). Catalysed by [histone H3]-lysine4 N-trimethyltransferase ASH1L: ASH1L; [histone H3]-lysine4 N-trimethyltransferase MLL1: KMT2A; [histone H3]-lysine4 N-trimethyltransferase MLL3: KMT2C; [histone H3]-lysine4 N-trimethyltransferase MLL5: KMT2E; [histone H3]-N6,N6-dimethyl-lysine9 N-methyltransferase: SETDB1 (135892293); [histone H3]-lysine4 N-trimethyltransferase SETD1: SETD1B; [histone H3]-lysine36 N-dimethyltransferase NSD2: NSD2; [histone H3]-lysine4/36 N-trimethyltransferase SMYD: SMYD2, SMYD1; [histone H3]-lysine79 N-trimethyltransferase: DOT1L; [histone H3]-lysine27 N-trimethyltransferase EZH2: EZH2; [histone H3]-lysine9 N-trimethyltransferase PRDM2: PRDM2; [histone H3]-lysine27 N-trimethyltransferase EZH1: EZH1.
* N6,N6,N6-Trimethyl-L-lysine => (3S)-3-Hydroxy-N6,N6,N6-trimethyl-L-lysine. N6,N6,N6-Trimethyl-L-lysine + 2-Oxoglutarate + Oxygen <=> (3S)-3-Hydroxy-N6,N6,N6-trimethyl-L-lysine + Succinate + CO2 (R03451, EC 1.14.11.8). Catalysed by trimethyllysine dioxygenase: TMLHE (135883809).
* 4-Trimethylammoniobutanal => 4-Trimethylammoniobutanoate. 4-Trimethylammoniobutanal + NAD+ + H2O <=> 4-Trimethylammoniobutanoate + NADH + H+ (R03283, EC 1.2.1.3, 1.2.1.47). Catalysed by aldehyde dehydrogenase (NAD+): ALDH2 (135890615); aldehyde dehydrogenase family 9 member A1: ALDH9A1 (135882514); aldehyde dehydrogenase family 7 member A1: ALDH7A1.

Modules complete in this genome:
* Lysine degradation, lysine => saccharopine => acetoacetyl-CoA (M00032)
